Regulation of lipolysis in adipocytes - Phocoena sinus (vaquita)
KEGG pathway psiu04923
Organism: Phocoena sinus (vaquita) (Eukaryotes > Animals > Mammals > Artiodactyla)
Projected from a reference pathway through KEGG orthologs, so not all of it need apply to this organism.
Class: Organismal Systems > Endocrine system

Lipolysis in adipocytes, the hydrolysis of triacylglycerol (TAG) to release fatty acids (FAs) and glycerol for use by other organs as energy substrates, is a unique function of white adipose tissue. Lipolysis is under tight hormonal control. During fasting, catecholamines, by binding to Gs-coupled-adrenergic receptors (-AR), activate adenylate cyclase (AC) to increase cAMP and activate protein kinase A (PKA). PKA phosphorylates target protein such as hormone-sensitive lipase (HSL) and perilipin 1 (PLIN). PLIN phosphorylation is a key event in the sequential activation of TAG hydrolysis involving adipose triglyceride lipase (ATGL), HSL, and monoglyceride lipase (MGL). During the fed state, insulin, through activation of phosphodiesterase-3B (PDE-3B), inhibits catecholamine-induced lipolysis via the degradation of cAMP.

Interactions and regulation (reference wiring, genes placed by orthology):
- Key: -> activation, -| inhibition, => induced expression, =| repressed expression, --- binding, -+- dissociation, ..> indirect effect, -/- lost interaction, ... state change.
- Corticosterone => PNPLA2 (indirect effect)
- PNPLA2 --- ABHD5
- TSHB/CGA -> TSHR
- TSHR -> GNAS/116740990 [GNAS]
- GNAS/116740990 [GNAS] -> ADCY1 group (ADCY1, ADCY2, ADCY3, ADCY4, ADCY5, ADCY6, ADCY7, ADCY8, ADCY9)
- ADCY1 group -> 3',5'-Cyclic AMP
- 3',5'-Cyclic AMP -> PRKACA/PRKACB
- PRKACA/PRKACB -> PLIN1; LIPE (phosphorylation)
- L-Adrenaline -> ADRB1/ADRB2
- ADRB1/ADRB2 -> GNAS/116740990 [GNAS]
- L-Noradrenaline -> ADRB1/ADRB2
- CIDEC --- PLIN1
- NPPA -> NPR1
- NPR1 -> 3',5'-Cyclic GMP
- 3',5'-Cyclic GMP -> PRKG1/PRKG2
- PRKG1/PRKG2 -> PLIN1; LIPE (phosphorylation)
- 116758168 [INS] -> INSR
- INSR -> IRS1 group (IRS1, IRS2, IRS4, 116740211 [IRS3])
- INSR -> 116758041 [PLA2G16] (indirect effect)
- INSR =| PNPLA2 (indirect effect)
- 116758041 [PLA2G16] -> Arachidonate
- IRS1 group -> PIK3CD group (PIK3CD, PIK3CB, PIK3CA, PIK3R1, PIK3R2, 116742613 [PIK3R1_2_3])
- PIK3CD group -> AKT2/AKT1/AKT3 (indirect effect)
- AKT2/AKT1/AKT3 -> PDE3B
- Adenosine -> ADORA1
- ADORA1 -> GNAI3/GNAI1/GNAI2
- GNAI3/GNAI1/GNAI2 -| ADCY1 group
- Prostaglandin E2 -> PTGER3
- PTGER3 -> GNAI3/GNAI1/GNAI2
- NPY -> NPY1R
- NPY1R -> GNAI3/GNAI1/GNAI2

Genes:
- PTGS1 (116755244): prostaglandin G/H synthase 1 isoform X1 [K00509; EC 1.14.99.1]
- PIK3CD (116751286): phosphatidylinositol 4,5-bisphosphate 3-kinase catalytic subunit delta isoform isoform X1 [K00922; EC 2.7.1.153]
- PIK3CB (116752953): phosphatidylinositol 4,5-bisphosphate 3-kinase catalytic subunit beta isoform isoform X1 [K00922; EC 2.7.1.153]
- PIK3CA (116752990): phosphatidylinositol 4,5-bisphosphate 3-kinase catalytic subunit alpha isoform [K00922; EC 2.7.1.153]
- MGLL (116762541): monoglyceride lipase isoform X1 [K01054; EC 3.1.1.23]
- 116742613: phosphoinositide-3-kinase regulatory subunit alpha/beta/delta [K02649]
- PIK3R1 (116750604): phosphatidylinositol 3-kinase regulatory subunit alpha isoform X1 [K02649]
- PIK3R2 (116751944): phosphatidylinositol 3-kinase regulatory subunit beta [K02649]
- ADRB1 (116741698): beta-1 adrenergic receptor [K04141]
- ADRB2 (116752214): beta-2 adrenergic receptor isoform X1 [K04142]
- NPY1R (116754254): neuropeptide Y receptor type 1 [K04204]
- TSHR (116750018): thyrotropin receptor isoform X1 [K04249]
- PTGER3 (116763919): prostaglandin E2 receptor EP3 subtype isoform X1 [K04260]
- ADORA1 (116741695): adenosine receptor A1 [K04265]
- PRKACA (116751566): cAMP-dependent protein kinase catalytic subunit alpha [K04345; EC 2.7.11.11]
- PRKACB (116754197): cAMP-dependent protein kinase catalytic subunit beta isoform X1 [K04345; EC 2.7.11.11]
- AKT2 (116743673): RAC-beta serine/threonine-protein kinase [K04456; EC 2.7.11.1]
- AKT1 (116748950): RAC-alpha serine/threonine-protein kinase isoform X1 [K04456; EC 2.7.11.1]
- AKT3 (116759669): RAC-gamma serine/threonine-protein kinase isoform X1 [K04456; EC 2.7.11.1]
- 116758168: insulin [K04526]
- INSR (116751331): insulin receptor isoform X1 [K04527; EC 2.7.10.1]
- GNAI3 (116749946): guanine nucleotide-binding protein G(i) subunit alpha [K04630]
- GNAI1 (116759318): guanine nucleotide-binding protein G(i) subunit alpha-1 [K04630]
- GNAI2 (116761812): guanine nucleotide-binding protein G(i) subunit alpha-2 isoform X1 [K04630]
- GNAS (116740988): guanine nucleotide-binding protein G(s) subunit alpha isoforms XLas isoform X1 [K04632]
- 116740990: neuroendocrine secretory protein 55-like [K04632]
- NPY (116759444): pro-neuropeptide Y isoform X1 [K05232]
- TSHB (116762615): thyrotropin subunit beta [K05251]
- IRS2 (116743032): insulin receptor substrate 2 [K07187]
- LIPE (116743963): hormone-sensitive lipase isoform X1 [K07188; EC 3.1.1.79]
- PRKG1 (116741389): cGMP-dependent protein kinase 1 isoform X1 [K07376; EC 2.7.11.12]
- ADCY1 (116759445): adenylate cyclase type 1 [K08041; EC 4.6.1.1]
- ADCY2 (116752275): adenylate cyclase type 2 [K08042; EC 4.6.1.1]
- ADCY3 (116764233): adenylate cyclase type 3 isoform X1 [K08043; EC 4.6.1.1]
- ADCY4 (116749116): adenylate cyclase type 4 isoform X1 [K08044; EC 4.6.1.1]
- ADCY5 (116753224): adenylate cyclase type 5 [K08045; EC 4.6.1.1]
- ADCY6 (116760787): adenylate cyclase type 6 isoform X1 [K08046; EC 4.6.1.1]
- ADCY7 (116744731): adenylate cyclase type 7 [K08047; EC 4.6.1.1]
- ADCY8 (116742406): adenylate cyclase type 8 [K08048; EC 4.6.1.1]
- ADCY9 (116740403): adenylate cyclase type 9 [K08049; EC 4.6.1.1]
- CGA (116763528): glycoprotein hormones alpha chain [K08522]
- PLIN1 (116749310): perilipin-1 [K08768]
- AQP7 (116755316): aquaporin-7 [K08771]
- PTGS2 (116759534): prostaglandin G/H synthase 2 [K11987; EC 1.14.99.1]
- NPR1 (116763973): atrial natriuretic peptide receptor 1 isoform X1 [K12323; EC 4.6.1.2]
- NPPA (116760402): natriuretic peptides A [K12334]
- PDE3B (116758554): cGMP-inhibited 3',5'-cyclic phosphodiesterase B isoform X1 [K13296; EC 3.1.4.17]
- ABHD5 (116762094): 1-acylglycerol-3-phosphate O-acyltransferase ABHD5 isoform X1 [K13699; EC 2.3.1.51]
- IRS1 (116756739): insulin receptor substrate 1 [K16172]
- PNPLA2 (116758204): patatin-like phospholipase domain-containing protein 2 isoform X1 [K16816; EC 3.1.1.3]
- 116758041: phospholipase A and acyltransferase 3 [K16817; EC 3.1.1.32, 3.1.1.4]
- 116740211: insulin receptor substrate 1-like [K17445]
- IRS4 (116748068): insulin receptor substrate 4 isoform X1 [K17446]
- PRKG2 (116754313): cGMP-dependent protein kinase 2 isoform X1 [K19477; EC 2.7.11.12]
- CIDEC (116761549): cell death activator CIDE-C [K25878]
